Lipopolysaccharide biosynthesis in Pseudoruegeria aquimaris

Class: Bacterial outer membrane biogenesis. Proteins placed by automatic annotation (unreviewed entries).

Member: 3-deoxy-8-phosphooctulonate synthase (EC 2.5.1.55). Genes: kdsA (PSA7680_00684, A0A1Y5RLC4)
  D-arabinose 5-phosphate + phosphoenolpyruvate + H2O = 3-deoxy-alpha-D-manno-2-octulosonate-8-phosphate + phosphate [RHEA:14053]
